Protein ubiquitination in Erysiphe pulchra

Class: Protein modification. Proteins placed by automatic annotation (unreviewed entries).

Other members. Genes: EPUL_005417 (A0A2S4PLR1), EPUL_003555 (A0A2S4PNG9), EPUL_003368 (A0A2S4PRZ4), EPUL_004728 (A0A2S4PT99), EPUL_002774 (A0A2S4PUC1), EPUL_002085 (A0A2S4PVP8), EPUL_002659 (A0A2S4PVV5), EPUL_001383 (A0A2S4PX84), EPUL_003026 (A0A2S4Q000), EPUL_001811 (A0A2S4Q087), EPUL_001327 (A0A2S4Q0Z7), EPUL_000324 (A0A2S4Q1N5)
